Lipid metabolism > galactolipid and sulfolipid biosynthesis > phosphatidate phosphatase
Salvia bowleyana, MapMan bin assignment (PLAZA 5.0)

Identifier: 5.3.1
Parent bin: Lipid metabolism > galactolipid and sulfolipid biosynthesis

Genes assigned to this bin (3):
- SalBow3G1241
- SalBow4G1309
- SalBow7G1470
